Carbohydrate-active enzymes of one genome, by CAZy family (locus or protein name [GenBank protein]).
Glycoside Hydrolases (GH) in 24 proteins; GlycosylTransferases (GT) in 14 proteins; Polysaccharide Lyases (PL) in 3 proteins; Carbohydrate Esterases (CE) in 2 proteins; Carbohydrate-Binding Modules (CBM) in 5 proteins

GH1
  MGAS28085_07980 (LacG) [AZZ64878.1]
  MGAS28085_06880 [AZZ64678.1]
  MGAS28085_03875 [AZZ64120.1]
  MGAS28085_02790 [AZZ63918.1]
GH2
  MGAS28085_02830 [AZZ63926.1]
GH13
  MGAS28085_08205 [AZZ64921.1]
  MGAS28085_08705 (TreC) [AZZ65011.1]
GH13+CBM20
  MGAS28085_03970 [AZZ64139.1]
GH18
  MGAS28085_01865 [AZZ63761.1]
GH25
  MGAS28085_06780 [AZZ64658.1]
  MGAS28085_04355 [AZZ64210.1]
GH32
  MGAS28085_01855 [AZZ63759.1]
GH38
  MGAS28085_02770 [AZZ63914.1]
GH73
  MGAS28085_02045 [AZZ63796.1]
  MGAS28085_05955 [AZZ64508.1]
  MGAS28085_05950 [AZZ64507.1]
GH77
  MGAS28085_04015 (MalQ) [AZZ64148.1]
GH84
  MGAS28085_02785 [AZZ63917.1]
GH88
  MGAS28085_06675 [AZZ64639.1]
GH125
  MGAS28085_02775 [AZZ63915.1]
GH170
  MGAS28085_03880 [AZZ64121.1]
GHnc
  MGAS28085_09230 [AZZ65109.1]
GT2
  MGAS28085_06240 [AZZ64563.1]
  MGAS28085_07110 [AZZ64722.1]
  MGAS28085_06225 [AZZ64560.1]
  MGAS28085_06255 [AZZ64565.1]
GT4
  MGAS28085_06260 [AZZ64566.1]
  MGAS28085_07080 [AZZ64716.1]
  MGAS28085_07085 [AZZ64717.1]
GT28
  MGAS28085_03265 [AZZ64005.1]
GT35
  MGAS28085_04020 (GlgP) [AZZ64149.1]
GT51
  MGAS28085_08560 [AZZ64985.1]
  MGAS28085_02515 [AZZ63879.1]
  MGAS28085_00640 [AZZ63548.1]
GT81
  MGAS28085_06975 [AZZ64695.1]
GT119
  MGAS28085_06750 [AZZ64653.1]
PL8
  MGAS28085_05495 [AZZ64423.1]
PL12
  MGAS28085_06695 [AZZ64643.1]
PLnc
  MGAS28085_04320 [AZZ64203.1]
CE4
  MGAS28085_03645 [AZZ64076.1]
CE9
  MGAS28085_02345 (NagA) [AZZ63850.1]
CBM34+GH13
  MGAS28085_03965 [AZZ64138.1]
CBM41+CBM41+CBM48+GH13
  MGAS28085_08195 [AZZ64919.1]
CBM50
  MGAS28085_07285 [AZZ64753.1]

This is Streptococcus pyogenes MGAS28085.